Organism: Amphritea atlantica JCM 14776, genome GCF_024347255.1 (Gammaproteobacteria); 33 of 33 orthologous groups of one pathway present.

- RplA, Ribosomal protein L1 (COG0081): OCU43_RS20865 (WP_091362267.1, 231 aa)
- RplB, Ribosomal protein L2 (COG0090): OCU43_RS20800 (WP_091361860.1, 275 aa)
- RplC, Ribosomal protein L3 (COG0087): OCU43_RS20815 (WP_091361866.1, 212 aa)
- RplD, Ribosomal protein L4 (COG0088): OCU43_RS20810 (WP_091361864.1, 201 aa)
- RplE, Ribosomal protein L5 (COG0094): OCU43_RS20755 (WP_091361841.1, 179 aa)
- RplF, Ribosomal protein L6P/L9E (COG0097): OCU43_RS20740 (WP_091361837.1, 177 aa)
- RplI, Ribosomal protein L9 (COG0359): OCU43_RS04085 (WP_091360027.1, 148 aa)
- RplJ, Ribosomal protein L10 (COG0244): OCU43_RS20860 (WP_091362266.1, 164 aa)
- RplK, Ribosomal protein L11 (COG0080): OCU43_RS20870 (WP_091362268.1, 144 aa)
- RplL, Ribosomal protein L7/L12 (COG0222): OCU43_RS20855 (WP_091362265.1, 124 aa)
- RplM, Ribosomal protein L13 (COG0102): OCU43_RS05135 (WP_091362065.1, 142 aa)
- RplN, Ribosomal protein L14 (COG0093): OCU43_RS20765 (WP_091361845.1, 122 aa)
- RplO, Ribosomal protein L15 (COG0200): OCU43_RS20720 (WP_091361831.1, 144 aa)
- RplP, Ribosomal protein L16/L10AE (COG0197): OCU43_RS20780 (WP_091361850.1, 137 aa)
- RplQ, Ribosomal protein L17 (COG0203): OCU43_RS20685 (WP_091361824.1, 130 aa)
- RplR, Ribosomal protein L18 (COG0256): OCU43_RS20735 (WP_091361835.1, 116 aa)
- RplS, Ribosomal protein L19 (COG0335): OCU43_RS02155 (WP_091355186.1, 119 aa)
- RplT, Ribosomal protein L20 (COG0292): OCU43_RS17555 (WP_091357364.1, 117 aa)
- RplU, Ribosomal protein L21 (COG0261): OCU43_RS20550 (WP_091361781.1, 103 aa)
- RplV, Ribosomal protein L22 (COG0091): OCU43_RS20790 (WP_091361855.1, 110 aa)
- RplW, Ribosomal protein L23 (COG0089): OCU43_RS20805 (WP_091361862.1, 98 aa)
- RplX, Ribosomal protein L24 (COG0198): OCU43_RS20760 (WP_091361843.1, 105 aa)
- RplY, Ribosomal protein L25 (general stress protein Ctc) (COG1825): OCU43_RS19510 (WP_091360157.1, 199 aa)
- RpmA, Ribosomal protein L27 (COG0211): OCU43_RS20545 (WP_091361779.1, 85 aa)
- RpmB, Ribosomal protein L28 (COG0227): OCU43_RS04745 (WP_091359723.1, 78 aa)
- RpmC, Ribosomal protein L29 (COG0255): OCU43_RS20775 (WP_091361848.1, 63 aa)
- RpmD, Ribosomal protein L30/L7E (COG1841): OCU43_RS20725 (WP_091361832.1, 60 aa)
- RpmE, Ribosomal protein L31 (COG0254): OCU43_RS01545 (WP_091354906.1, 71 aa)
- RpmF, Ribosomal protein L32 (COG0333): OCU43_RS11295 (WP_091358877.1, 60 aa)
- RpmG, Ribosomal protein L33 (COG0267): OCU43_RS04750 (WP_019622531.1, 51 aa)
- RpmH, Ribosomal protein L34 (COG0230): OCU43_RS22210 (WP_091354204.1, 44 aa)
- RpmI, Ribosomal protein L35 (COG0291): OCU43_RS17560 (WP_091357366.1, 64 aa)
- RpmJ, Ribosomal protein L36 (COG0257): OCU43_RS20710 (WP_083935407.1, 38 aa)

Pathway or system: Ribosome 50S subunit.
